Organism: Aspergillus taichungensis. Proteins placed by automatic annotation (unreviewed entries).

Sub-pathway: dimethylallyl diphosphate from isopentenyl diphosphate
Step 1 of 1: isopentenyl-diphosphate Delta-isomerase (EC 5.3.3.2). Genes: BDW42DRAFT_189986 (A0A2J5IA47)
  isopentenyl diphosphate = dimethylallyl diphosphate [RHEA:23284]

Pathway: dimethylallyl diphosphate biosynthesis (isoprenoid biosynthesis) in Aspergillus taichungensis.
